# Cell cycle organisation > DNA replication > telomere replication > telomerase ribonucleoprotein complex

Organism: Ceratophyllum demersum
Source: MapMan bin assignment (PLAZA 5.0)

Cell cycle organisation > DNA replication > telomere replication > telomerase ribonucleoprotein complex > reverse transcriptase protein component TERT (1):
- CDE07G1503

Cell cycle organisation > DNA replication > telomere replication > telomerase ribonucleoprotein complex > associated component POT (2):
CDE11G0199 CDE02G0891

Cell cycle organisation > DNA replication > telomere replication > telomerase ribonucleoprotein complex > associated TERT:POT-interacting component ARM (2):
- CDE10G1007
- CDE10G0955

Identifier: 13.2.5.1
Parent bin: Cell cycle organisation > DNA replication > telomere replication
Child terms with annotated genes: Cell cycle organisation > DNA replication > telomere replication > telomerase ribonucleoprotein complex > reverse transcriptase protein component TERT (1); Cell cycle organisation > DNA replication > telomere replication > telomerase ribonucleoprotein complex > associated component POT (2); Cell cycle organisation > DNA replication > telomere replication > telomerase ribonucleoprotein complex > associated TERT:POT-interacting component ARM (2)
